Folate biosynthesis in Turicimonas muris YL45

Genome GCF_016696765.1 (Betaproteobacteria); 7 of 9 orthologous groups present.

- FolE2, GTP cyclohydrolase II (COG1469; EC 3.5.4.16): I5Q81_RS07050 (WP_066594850.1, 267 aa)
- NIF3, GTP cyclohydrolase II (COG0327; EC 3.5.4.16): I5Q81_RS04530 (WP_066595903.1, 250 aa)
- FolB, Dihydroneopterin aldolase (COG1539; EC 4.1.2.25): I5Q81_RS05245 (WP_066594259.1, 130 aa)
- FolK, 7,8-dihydro-6-hydroxymethylpterin-pyrophosphokinase (COG0801; EC 2.7.6.3): I5Q81_RS03520 (WP_066593680.1, 168 aa)
- FolP, Dihydropteroate synthase (COG0294; EC 2.5.1.15): I5Q81_RS08895 (WP_066596051.1, 285 aa)
- FolC, Folylpolyglutamate synthase/Dihydrofolate synthase (COG0285; EC 6.3.2.12;EC 6.3.2.17): I5Q81_RS12640 (WP_066591884.1, 423 aa)
- FolA, Dihydrofolate reductase (COG0262; EC 1.5.1.3): I5Q81_RS00905 (WP_084081464.1, 168 aa)
Not found in this genome: FolE (COG0302), PhoA (COG1785)
